Organism: Trichosporon asahii var. asahii CBS 8904. Proteins placed by automatic annotation (unreviewed entries).

Other members. Genes: A1Q2_05519 (K1VH82)

Pathway: FMN biosynthesis (cofactor biosynthesis) in Trichosporon asahii var. asahii CBS 8904.
